L-kynurenine degradation in Jeotgalibacillus malaysiensis

Class: Amino-acid degradation. Proteins placed by automatic annotation (unreviewed entries).

Sub-pathway: L-alanine and anthranilate from L-kynurenine
Step 1 of 1: kynureninase (EC 3.7.1.3). Genes: kynU (JMA_13110, A0A0B5AQ23)
  3-hydroxy-L-kynurenine + H2O = 3-hydroxyanthranilate + L-alanine + H(+) [RHEA:25143]
  L-kynurenine + H2O = anthranilate + L-alanine + H(+) [RHEA:16813]
